Target: TBP
Organism: Homo sapiens
Evidence: text mining, prediction, high-throughput screens or automatic expansion of pathway diagrams; not curated as such by hand
Identifier: P20226
Protein name: TATA-box-binding protein

Text-mined or predicted regulation:
ARID3B (AT-rich interactive domain-containing protein 3B) induces transcription of TBP [ExTRI; PMID 19620725]
FOSB+JUN complex induces transcription of TBP [ExTRI; PMID 23454483]
FOSB+JUNB complex induces transcription of TBP [ExTRI; PMID 23454483]
FOSB+JUND complex induces transcription of TBP [ExTRI; PMID 23454483]
FOSL1+JUN complex induces transcription of TBP [ExTRI; PMID 23454483]
FOSL1+JUNB complex induces transcription of TBP [ExTRI; PMID 23454483]
FOSL1+JUND complex induces transcription of TBP [ExTRI; PMID 23454483]
FOSL2+JUN complex induces transcription of TBP [ExTRI; PMID 23454483]
FOSL2+JUNB complex induces transcription of TBP [ExTRI; PMID 23454483]
FOSL2+JUND complex induces transcription of TBP [ExTRI; PMID 23454483]
FOS+JUN complex induces transcription of TBP [ExTRI; PMID 23454483]
FOS+JUNB complex induces transcription of TBP [ExTRI; PMID 23454483]
FOS+JUND complex induces transcription of TBP [ExTRI; PMID 23454483]
JUN complex induces transcription of TBP [ExTRI; PMID 23454483]
JUNB complex induces transcription of TBP [ExTRI; PMID 23454483]
JUNB+JUND complex induces transcription of TBP [ExTRI; PMID 23454483]
JUND complex induces transcription of TBP [ExTRI; PMID 23454483]
JUN+JUNB complex induces transcription of TBP [ExTRI; PMID 23454483]
JUN+JUND complex induces transcription of TBP [ExTRI; PMID 23454483]
MAFB (Transcription factor MafB) induces transcription of TBP [ExTRI; PMID 17499043]
ONECUT1 (Hepatocyte nuclear factor 6) induces transcription of TBP [ExTRI; PMID 16980607]
TBPL2 (TATA box-binding protein-like 2) induces transcription of TBP [ExTRI; PMID 15345743]
TP53 (Cellular tumor antigen p53) induces transcription of TBP [ExTRI, GEREDB, RegNetwork, TRED, DoRothEA confidence D; PMID 8405994]
ZBED1 (E3 SUMO-protein ligase ZBED1) induces transcription of TBP [ExTRI; PMID 11033359]
ZNF76 (Zinc finger protein 76) represses transcription of TBP [GEREDB; PMID 15280358]
Transcription factors without a cited paper, each regulates transcription of TBP: CEBPA, E2F4, EGR1, ETS1, FOS, FOXA1, TFAP2C [PAZAR, DoRothEA confidence D]; CREB1 [RegNetwork, TRED, DoRothEA confidence D]; ELF1, GABPA [ENCODE-proximal]; VDR [HOCOMOCO, PAZAR, ReMap, DoRothEA confidence B]